Siroheme biosynthesis in Edaphobacter modestus

Class: Porphyrin-containing compound metabolism. Proteins placed by automatic annotation (unreviewed entries).

Sub-pathway: sirohydrochlorin from precorrin-2
Step 1 of 1: precorrin-2 dehydrogenase (EC 1.3.1.76). Genes: BDD14_1090 (A0A4Q7YRX4)
  precorrin-2 + NAD(+) = sirohydrochlorin + NADH + 2 H(+) [RHEA:15613]
